Biosynthesis of various siderophores - Brevibacterium koreense
KEGG pathway bkr00975
Organism: Brevibacterium koreense (Prokaryotes > Bacteria > Actinomycetota > Brevibacterium)
Derived from the reference map by orthology, which does not show that the pathway is active here.
Class: Metabolism > Biosynthesis of other secondary metabolites

Reactions
* Links L-Aspartate 4-semialdehyde and L-2,4-Diaminobutanoate. L-Glutamate + L-Aspartate 4-semialdehyde <=> 2-Oxoglutarate + L-2,4-Diaminobutanoate (R06977, EC 2.6.1.76). Catalysed by diaminobutyrate-2-oxoglutarate transaminase: ectB (AAFP32_01495).
* Links L-2,4-Diaminobutanoate and 1,3-Diaminopropane. L-2,4-Diaminobutanoate <=> 1,3-Diaminopropane + CO2 (R07650, EC 4.1.1.86). Catalysed by L-2,4-diaminobutyrate decarboxylase: AAFP32_12575.
* Cadaverine + FADH2 + Oxygen <=> N-Hydroxycadaverine + FAD + H2O (R13598, EC 1.14.13.-). Catalysed by putrescine/cadaverine/1,3-diaminopropane N-hydroxylase: AAFP32_12570.
